EMBL GEMs Xenophilus azovorans DSM 13620: Valine, leucine, and isoleucine metabolism
Organism: Xenophilus azovorans DSM 13620
19 reactions and 25 genes.
The model file names no subsystems; reactions are grouped by the subsystem or pathway that their identifiers have in BiGG, VMH, KEGG or MetaCyc, so a group may be only a fragment of its pathway.

1. 3-hydroxyisobutyryl-CoA hydrolase, EC 3.1.2.4
   H2O + (S)-3-Hydroxyisobutyryl-CoA → Coenzyme A + H+ + 3-Hydroxy-2-methylpropanoate  (cytosol)
   Genes: WP_038210965.1 or WP_051954109.1

2. 3-hydroxyisobutyrate dehydrogenase, EC 1.1.1.35
   Nicotinamide adenine dinucleotide + 3-Hydroxy-2-methylpropanoate → H+ + Nicotinamide adenine dinucleotide - reduced + (S)-Methylmalonate semialdehyde  (cytosol)
   Genes: WP_038203425.1 or WP_038212984.1

3. Acetolactate synthase, EC 2.2.1.6
   H+ + 2 Pyruvate → (S)-2-Acetolactate + CO2  (cytosol)
   Genes: WP_038214879.1 or (WP_038215894.1 and WP_038215896.1)

4. Ketol-acid reductoisomerase (2,3-dihydroxy-3-methylbutanoate), EC 1.1.1.86
   (R)-2,3-Dihydroxy-3-methylbutanoate + Nicotinamide adenine dinucleotide phosphate ⇌ (S)-2-Acetolactate + H+ + Nicotinamide adenine dinucleotide phosphate - reduced  (cytosol)
   Genes: WP_038215898.1

5. Acyl CoA dehydrogenase  isobutyryl CoA, EC 1.3.99.2
   O2 + 2 Isobutyryl-CoA → 2 H2O + 2 2-Methylprop-2-enoyl-CoA  (cytosol)
   Genes: WP_051952748.1

6. Dihydroxy-acid dehydratase (2,3-dihydroxy-3-methylbutanoate), EC 4.2.1.9
   (R)-2,3-Dihydroxy-3-methylbutanoate → 3-Methyl-2-oxobutanoate + H2O  (cytosol)
   Genes: WP_038204472.1 or WP_038205992.1 or WP_038213205.1 or WP_038217844.1

7. 2-isopropylmalate synthase, EC 2.3.3.13
   3-Methyl-2-oxobutanoate + Acetyl-CoA + H2O → 3-Carboxy-3-hydroxy-4-methylpentanoate + Coenzyme A + H+  (cytosol)
   Genes: WP_038215900.1 or WP_038215903.1

8. 2-isopropylmalate hydratase, EC 4.2.1.33
   2-Isopropylmaleate + H2O ⇌ 3-Carboxy-3-hydroxy-4-methylpentanoate  (cytosol)
   Genes: WP_026437491.1 or (WP_038208410.1 and WP_038208426.1)

9. Valine transaminase, EC 2.6.1.6
   2-Oxoglutarate + L-Valine ⇌ 3-Methyl-2-oxobutanoate + L-Glutamate  (cytosol)
   Genes: WP_038203875.1 or WP_038210790.1

10. Isoleucine transaminase, EC 2.6.1.42
   2-Oxoglutarate + L-Isoleucine ⇌ (S)-3-Methyl-2-oxopentanoate + L-Glutamate  (cytosol)
   Genes: WP_038203875.1 or WP_038210790.1

11. Leucine transaminase, EC 2.6.1.67
   2-Oxoglutarate + L-Leucine ⇌ 4-Methyl-2-oxopentanoate + L-Glutamate  (cytosol)
   Genes: WP_038203875.1

12. Leucine transaminase (irreversible), EC 2.6.1.67
   4-Methyl-2-oxopentanoate + L-Glutamate → 2-Oxoglutarate + L-Leucine  (cytosol)
   Genes: WP_038210790.1 or WP_038211830.1

13. 3-isopropylmalate dehydrogenase, EC 1.1.1.85
   3-Carboxy-2-hydroxy-4-methylpentanoate + Nicotinamide adenine dinucleotide → 3-Carboxy-4-methyl-2-oxopentanoate + H+ + Nicotinamide adenine dinucleotide - reduced  (cytosol)
   Genes: WP_038208407.1

14. 2-Oxo-4-methyl-3-carboxypentanoate decarboxylation, EC 1.1.1.85
   3-Carboxy-4-methyl-2-oxopentanoate + H+ → 4-Methyl-2-oxopentanoate + CO2  (cytosol)
   Genes: none (spontaneous)

15. 3-isopropylmalate dehydratase, EC 4.2.1.33
   3-Carboxy-2-hydroxy-4-methylpentanoate ⇌ 2-Isopropylmaleate + H2O  (cytosol)
   Genes: WP_026437491.1 or (WP_038208410.1 and WP_038208426.1)

16. L-threonine deaminase, EC 4.3.1.19
   L-Threonine → 2-Oxobutanoate + Ammonium  (cytosol)
   Genes: WP_038207487.1 or WP_038215010.1 or WP_038217661.1

17. 2-aceto-2-hydroxybutanoate synthase, EC 2.2.1.6
   2-Oxobutanoate + H+ + Pyruvate → (S)-2-Aceto-2-hydroxybutanoate + CO2  (cytosol)
   Genes: WP_038215894.1 and WP_038215896.1

18. Ketol-acid reductoisomerase (2-Acetolactate), EC 1.1.1.86
   (S)-2-Aceto-2-hydroxybutanoate + H+ + Nicotinamide adenine dinucleotide phosphate - reduced ⇌ (R)-2,3-Dihydroxy-3-methylpentanoate + Nicotinamide adenine dinucleotide phosphate  (cytosol)
   Genes: WP_038215898.1

19. Dihydroxy-acid dehydratase (2,3-dihydroxy-3-methylpentanoate), EC 4.2.1.9
   (R)-2,3-Dihydroxy-3-methylpentanoate → (S)-3-Methyl-2-oxopentanoate + H2O  (cytosol)
   Genes: WP_038204472.1 or WP_038205992.1 or WP_038213205.1 or WP_038217844.1

Genes: WP_038210965.1, WP_051954109.1, WP_038215894.1, WP_038215896.1, WP_038214879.1, WP_051952748.1, WP_038204472.1, WP_038205992.1, WP_038213205.1, WP_038217844.1, WP_038203425.1, WP_038212984.1, WP_038203875.1, WP_038210790.1, WP_038208407.1, WP_026437491.1, WP_038208410.1, WP_038208426.1, WP_038215900.1, WP_038215903.1, WP_038215898.1, WP_038211830.1, WP_038207487.1, WP_038215010.1, WP_038217661.1